A KEGG organism pathway
Organism: Pseudoxanthomonas daejeonensis (Prokaryotes > Bacteria > other Gammaproteobacteria > Pseudoxanthomonas)
Genes are placed on KEGG's reference pathway by orthology. The organism may not use every step.
Only part of this genome's gene assignments is listed here.

Reaction sequence 1:
Step 1: Acetyl-CoA + Oxaloacetate <=> Citrate. Citrate + CoA <=> Acetyl-CoA + H2O + Oxaloacetate (R00351, EC 2.3.3.1, 2.3.3.5). Catalysed by citrate synthase: MNQ95_02365, MNQ95_03045; 2-methylcitrate synthase: prpC (MNQ95_02355).
Step 2: Citrate <=> cis-Aconitate. Citrate <=> cis-Aconitate + H2O (R01325, EC 4.2.1.3). Catalysed by aconitate hydratase: acnA (MNQ95_13475); aconitate hydratase 2 / 2-methylisocitrate dehydratase: acnB (MNQ95_13490).
Step 3: cis-Aconitate <=> Isocitrate. Isocitrate <=> cis-Aconitate + H2O (R01900, EC 4.2.1.3). Catalysed by aconitate hydratase: acnA; aconitate hydratase 2 / 2-methylisocitrate dehydratase: acnB.
Step 4: Isocitrate => Glyoxylate. Isocitrate <=> Succinate + Glyoxylate (R00479, EC 4.1.3.1). Catalysed by isocitrate/methylisocitrate lyase: aceA (MNQ95_05695).
Step 5: Acetyl-CoA + Glyoxylate <=> (S)-Malate. (S)-Malate + CoA <=> Acetyl-CoA + H2O + Glyoxylate (R00472, EC 2.3.3.9). Catalysed by malate synthase: aceB (MNQ95_05700).
Step 6: (S)-Malate <=> Oxaloacetate. (S)-Malate + NAD+ <=> Oxaloacetate + NADH + H+ (R00342, EC 1.1.1.37). Catalysed by malate dehydrogenase: MNQ95_02425.

Further reactions:
- Acetyl-CoA => Acetoacetyl-CoA. 2 Acetyl-CoA <=> CoA + Acetoacetyl-CoA (R00238, EC 2.3.1.9). Catalysed by acetyl-CoA C-acetyltransferase: MNQ95_06045, MNQ95_13835.
- Acetoacetyl-CoA => (R)-3-Hydroxybutanoyl-CoA. (R)-3-Hydroxybutanoyl-CoA + NADP+ <=> Acetoacetyl-CoA + NADPH + H+ (R01977, EC 1.1.1.36). Catalysed by acetoacetyl-CoA reductase: MNQ95_15260.
- Hydrogen peroxide => Oxygen. 2 Hydrogen peroxide <=> Oxygen + 2 H2O (R00009, EC 1.11.1.6). Catalysed by catalase: MNQ95_01815.
- Glycine => L-Serine. 5,10-Methylenetetrahydrofolate + Glycine + H2O <=> Tetrahydrofolate + L-Serine (R00945, EC 2.1.2.1). Catalysed by glycine hydroxymethyltransferase: MNQ95_10000.
- Hydroxypyruvate => D-Glycerate. D-Glycerate + NAD+ <=> Hydroxypyruvate + NADH + H+ (R01388, EC 1.1.1.81). Catalysed by glyoxylate/hydroxypyruvate/2-ketogluconate reductase: MNQ95_00690.
- Hydroxypyruvate => D-Glycerate. D-Glycerate + NADP+ <=> Hydroxypyruvate + NADPH + H+ (R01392, EC 1.1.1.79, 1.1.1.81). Catalysed by glyoxylate/hydroxypyruvate/2-ketogluconate reductase: MNQ95_00690.
- D-Glycerate => 3-Phospho-D-glycerate. ATP + D-Glycerate <=> ADP + 3-Phospho-D-glycerate (R01514, EC 2.7.1.31). Catalysed by D-glycerate 3-kinase: MNQ95_10740.
- Glycine => Ammonia. Glycine + Tetrahydrofolate + NAD+ <=> 5,10-Methylenetetrahydrofolate + Ammonia + CO2 + NADH + H+ (R01221, EC 1.4.1.27). Catalysed by glycine cleavage system P protein (glycine dehydrogenase): gcvP (MNQ95_01785); dihydrolipoyl dehydrogenase: lpdA (MNQ95_04845), lpdA (MNQ95_13035); glycine cleavage system T protein (aminomethyltransferase): gcvT (MNQ95_03390); glycine cleavage system H protein: gcvH (MNQ95_03385).
- Glycolate <=> Glyoxylate. Glycolate + NADP+ <=> Glyoxylate + NADPH + H+ (R00465, EC 1.1.1.79). Catalysed by glyoxylate/hydroxypyruvate/2-ketogluconate reductase: MNQ95_00690.
- L-Glutamate => L-Glutamine. ATP + L-Glutamate + Ammonia <=> ADP + Orthophosphate + L-Glutamine (R00253, EC 6.3.1.2). Catalysed by glutamine synthetase: MNQ95_01475, MNQ95_01485, glnA (MNQ95_06085).
- Acetate => Acetyl-CoA. ATP + Acetate + CoA <=> AMP + Diphosphate + Acetyl-CoA (R00235, EC 6.2.1.1). Catalysed by acetyl-CoA synthetase: acs (MNQ95_05165).
- 4-Hydroxy-2-oxoglutarate <=> Pyruvate + Glyoxylate (R00470, EC 4.1.3.42). Catalysed by 2-dehydro-3-deoxyphosphogluconate aldolase / (4S)-4-hydroxy-2-oxoglutarate aldolase: eda (MNQ95_15670).
- N-Formylderivatives => Formate. N-Formyl-L-glutamate + H2O <=> Formate + L-Glutamate (R00525, EC 3.5.1.68). Catalysed by N-formylglutamate deformylase: hutG (MNQ95_01985).
- N-Formylderivatives => Formate. 10-Formyltetrahydrofolate + H2O <=> Formate + Tetrahydrofolate (R00944, EC 3.5.1.10). Catalysed by formyltetrahydrofolate deformylase: purU (MNQ95_06235).

The pathway described above: Glyoxylate and dicarboxylate metabolism - Pseudoxanthomonas daejeonensis
KEGG pathway pdd00630
Class: Metabolism > Carbohydrate metabolism

Modules complete in this genome:
- Glyoxylate cycle (M00012)
- Glycine cleavage system (M00621)
